L-leucine biosynthesis in Actinotalea ferrariae CF5-4

Class: Amino-acid biosynthesis. Proteins placed by automatic annotation (unreviewed entries).

Sub-pathway: L-leucine from 3-methyl-2-oxobutanoate
Step 1 of 4: 2-isopropylmalate synthase (EC 2.3.3.13). Genes: leuA (N866_18500, A0A021VRH9)
  3-methyl-2-oxobutanoate + acetyl-CoA + H2O = (2S)-2-isopropylmalate + CoA + H(+) [RHEA:21524]
Step 2 of 4: 3-isopropylmalate dehydratase (EC 4.2.1.33). Genes: leuD (N866_19775, A0A021VV13), leuC (N866_19770, A0A021VYC1)
  (2R,3S)-3-isopropylmalate = (2S)-2-isopropylmalate [RHEA:32287]
Step 3 of 4: 3-isopropylmalate dehydrogenase (EC 1.1.1.85). Genes: leuB (N866_19645, A0A021VUV8)
  (2R,3S)-3-isopropylmalate + NAD(+) = 4-methyl-2-oxopentanoate + CO2 + NADH [RHEA:32271]
Step 4 of 4: branched-chain-amino-acid transaminase (EC 2.6.1.42). Genes: N866_19650 (A0A021VYA2)
  L-isoleucine + 2-oxoglutarate = (S)-3-methyl-2-oxopentanoate + L-glutamate [RHEA:24801]
  L-leucine + 2-oxoglutarate = 4-methyl-2-oxopentanoate + L-glutamate [RHEA:18321]
  L-valine + 2-oxoglutarate = 3-methyl-2-oxobutanoate + L-glutamate [RHEA:24813]
